L-isoleucine biosynthesis in Endocarpon pusillum

Class: Amino-acid biosynthesis. Proteins placed by automatic annotation (unreviewed entries).

Sub-pathway: 2-oxobutanoate from L-threonine
Step 1 of 1: threonine ammonia-lyase (EC 4.3.1.19). Genes: ILV1 (GJ744_004458, A0A8H7ARR2)
  L-threonine = 2-oxobutanoate + NH4(+) [RHEA:22108]

Sub-pathway: L-isoleucine from 2-oxobutanoate
Step 1 of 4: acetolactate synthase (EC 2.2.1.6). Genes: GJ744_007377 (A0A8H7AMN1), ILV2_1 (GJ744_003811, A0A8H7E813)
  2 pyruvate + H(+) = (2S)-2-acetolactate + CO2 [RHEA:25249]
Step 2 of 4: ketol-acid reductoisomerase (NADP(+)) (EC 1.1.1.86); ketol-acid reductoisomerase [NAD(P)(+)] (EC 1.1.1.383). Genes: ILV2_2 (GJ744_005921, A0A8H7E8J8)
  (2R)-2,3-dihydroxy-3-methylbutanoate + NADP(+) = (2S)-2-acetolactate + NADPH + H(+) [RHEA:22068]
  (2R,3R)-2,3-dihydroxy-3-methylpentanoate + NADP(+) = (S)-2-ethyl-2-hydroxy-3-oxobutanoate + NADPH + H(+) [RHEA:13493]
Step 3 of 4: dihydroxy-acid dehydratase (EC 4.2.1.9). Genes: GJ744_007149 (A0A8H7AJ39), GJ744_011525 (A0A8H7E4T4)
  (2R,3R)-2,3-dihydroxy-3-methylpentanoate = (S)-3-methyl-2-oxopentanoate + H2O [RHEA:27694]
  (2R)-2,3-dihydroxy-3-methylbutanoate = 3-methyl-2-oxobutanoate + H2O [RHEA:24809]

Not placed at a step:
Other members. Genes: GJ744_009397 (A0A8H7AJT0)
